flavin biosynthesis II (archaea) in Schizocladia ischiensis
Subsystem of phaeogem Schizocladia ischiensis, a genome-scale metabolic model of Schizocladia ischiensis. It holds 7 reactions and 15 genes.

1. 3,4-Dihydroxy-2-butanone 4-phosphate synthase
   D-ribulose 5-phosphate => H+ + formate + 1-deoxy-L-glycero-tetrulose 4-phosphate  (cytosol)
   Genes: (S_ischiensis_contig22_6764_1) or (S_ischiensis_contig31_10037_1) or (S_ischiensis_contig46_13536_1) or (S_ischiensis_contig53_15071_1) or (S_ischiensis_contig53_15072_1) or (S_ischiensis_contig2_5878_1) or (S_ischiensis_contig19_5126_1)

2. 6,7-Dimethyl-8-(1-D-ribityl)lumazine:6,7-dimethyl-8-(1-D-ribityl)
   5-amino-6-(D-ribitylamino)uracil + 1-deoxy-L-glycero-tetrulose 4-phosphate => H+ + 6,7-dimethyl-8-(1-D-ribityl)lumazine + phosphate + 2 H2O  (cytosol)
   Genes: S_ischiensis_contig3_9582_1

3. 6,7-Dimethyl-8-(1-D-ribityl)lumazine:6,7-dimethyl-8-(1-D-ribityl)
   2 6,7-dimethyl-8-(1-D-ribityl)lumazine + H+ => 5-amino-6-(D-ribitylamino)uracil + riboflavin  (cytosol)
   Genes: (S_ischiensis_contig6_16475_1) or (S_ischiensis_contig3_9582_1)

4. ATP:FMN adenylyltransferase
   H+ + FMN + ATP <=> FAD + diphosphate  (cytosol)
   Genes: (S_ischiensis_contig12_2525_1) or (S_ischiensis_contig28_8645_1) or (S_ischiensis_contig24_7413_1) or (S_ischiensis_contig20_6073_1)

5. 2,5-diamino-6-ribosylamino-4(3H)-pyrimidinone 5'-phosphate reductase
   NADH + H+ + 2,5-diamino-6-(5-phospho-D-ribosylamino)pyrimidin-4(3H)-one => 2,5-diamino-6-(5-phospho-D-ribitylamino)pyrimidin-4(3H)-one + NAD+  (cytosol)
   Genes: S_ischiensis_contig22_6764_1

6. 2,5-diamino-6-(5-phosphoribitylamino)pyrimidin-4(3H)-one deaminase
   H+ + 2,5-diamino-6-(5-phospho-D-ribitylamino)pyrimidin-4(3H)-one + H2O => 5-amino-6-(5-phospho-D-ribitylamino)uracil + ammonium  (cytosol)
   Genes: (S_ischiensis_contig22_6764_1) or (S_ischiensis_contig31_10037_1) or (S_ischiensis_contig6_16741_1) or (S_ischiensis_contig2_5878_1)

7. pyrimidine phosphatase
   5-amino-6-(5-phospho-D-ribitylamino)uracil + H2O => 5-amino-6-(D-ribitylamino)uracil + phosphate  (cytosol)
   Genes: S_ischiensis_contig78_19098_1